# Glycerolipid metabolism - Duffyella gerundensis
KEGG pathway ege00561
Organism: Duffyella gerundensis (Prokaryotes > Bacteria > Enterobacteria > Duffyella)
Projected from a reference pathway through KEGG orthologs, so not all of it need apply to this organism.
Class: Metabolism > Lipid metabolism

Reactions:
- sn-Glycerol 3-phosphate => 1-Acyl-sn-glycerol 3-phosphate. sn-Glycerol 3-phosphate + Acyl-CoA <=> 1-Acyl-sn-glycerol 3-phosphate + CoA (R00851, EC 2.3.1.15). Catalysed by glycerol-3-phosphate O-acyltransferase: plsB (EM595_3203).
- 1-Acyl-sn-glycerol 3-phosphate => Phosphatidate. Phosphatidate + CoA <=> 1-Acyl-sn-glycerol 3-phosphate + Acyl-CoA (R02241, EC 2.3.1.51). Catalysed by 1-acyl-sn-glycerol-3-phosphate acyltransferase: plsC (EM595_0554).
- Glycerol => sn-Glycerol 3-phosphate. ATP + Glycerol <=> ADP + sn-Glycerol 3-phosphate (R00847, EC 2.7.1.30). Catalysed by glycerol kinase: glpK (EM595_0106).
- Acyl phosphate + sn-Glycerol 3-phosphate => 1-Acyl-sn-glycerol 3-phosphate. Acyl phosphate + sn-Glycerol 3-phosphate <=> 1-Acyl-sn-glycerol 3-phosphate + Orthophosphate (R12241, EC 2.3.1.275). Catalysed by acyl phosphate:glycerol-3-phosphate acyltransferase: plsY (EM595_0524).
- 1,2-Diacyl-sn-glycerol => Phosphatidate. ATP + 1,2-Diacyl-sn-glycerol <=> ADP + Phosphatidate (R02240, EC 2.7.1.107). Catalysed by diacylglycerol kinase (ATP): dgkA (EM595_3202).
- Digalactosyl-diacylglycerol => 1,2-Diacyl-3-beta-D-galactosyl-sn-glycerol. Digalactosyl-diacylglycerol + H2O <=> 1,2-Diacyl-3-beta-D-galactosyl-sn-glycerol + D-Galactose (R04470, EC 3.2.1.22). Catalysed by alpha-galactosidase: melA (EM595_p0315).
- Glycerol <=> Glycerone. Glycerol + NAD+ <=> Glycerone + NADH + H+ (R01034, EC 1.1.1.6). Catalysed by glycerol dehydrogenase: gldA (EM595_2144).
- Glycerone => Glycerone phosphate. ATP + Glycerone <=> ADP + Glycerone phosphate (R01011, EC 2.7.1.29). Catalysed by glycerone kinase: dhaK (EM595_3155).
- D-Glycerate => 2-Phospho-D-glycerate. D-Glycerate + ATP <=> 2-Phospho-D-glycerate + ADP (R08572, EC 2.7.1.165). Catalysed by glycerate 2-kinase: yhaD (EM595_2824).
- Glycerol <=> D-Glyceraldehyde. Glycerol + NADP+ <=> D-Glyceraldehyde + NADPH + H+ (R01041, EC 1.1.1.2). Catalysed by alcohol dehydrogenase (NADP+): adhC (EM595_3186).
- Acyl-[acyl-carrier protein] => Acyl phosphate. Acyl-[acyl-carrier protein] + Orthophosphate <=> Acyl phosphate + Acyl-carrier protein (R12240, EC 2.3.1.274). Catalysed by phosphate acyltransferase: plsX (EM595_1441).
